RNA biosynthesis > RNA polymerase II-dependent transcription > transcription co-activation > MEDIATOR complex > regulatory kinase module > component MED13
Trochodendron aralioides, MapMan bin assignment (PLAZA 5.0)

Identifier: 15.3.4.4.4.2
Parent bin: RNA biosynthesis > RNA polymerase II-dependent transcription > transcription co-activation > MEDIATOR complex > regulatory kinase module

Genes assigned to this bin (2):
- TAR623G0474
- TAR623G0710
